Pathway: Porphyrin metabolism - Brenneria rubrifaciens
KEGG pathway brb00860
Organism: Brenneria rubrifaciens (Prokaryotes > Bacteria > Enterobacteria > Brenneria)
Genes are placed on KEGG's reference pathway by orthology. The organism may not use every step.
Class: Metabolism > Metabolism of cofactors and vitamins

Heme biosynthesis, plants and bacteria, glutamate => heme (module M00121, complete in this genome):
1. L-Glutamate => L-Glutamyl-tRNA(Glu). tRNA(Glu) + L-Glutamate + ATP <=> L-Glutamyl-tRNA(Glu) + Diphosphate + AMP (R05578, EC 6.1.1.17). Catalysed by glutamyl-tRNA synthetase: EH207_13120.
2. L-Glutamyl-tRNA(Glu) => (S)-4-Amino-5-oxopentanoate. L-Glutamyl-tRNA(Glu) + NADPH + H+ <=> (S)-4-Amino-5-oxopentanoate + tRNA(Glu) + NADP+ (R04109, EC 1.2.1.70). Catalysed by glutamyl-tRNA reductase: EH207_08710.
3. (S)-4-Amino-5-oxopentanoate => 5-Aminolevulinate. 5-Aminolevulinate <=> (S)-4-Amino-5-oxopentanoate (R02272, EC 5.4.3.8). Catalysed by glutamate-1-semialdehyde 2,1-aminomutase: hemL (EH207_13235).
4. 5-Aminolevulinate => Porphobilinogen. 2 5-Aminolevulinate <=> Porphobilinogen + 2 H2O (R00036, EC 4.2.1.24). Catalysed by porphobilinogen synthase: hemB (EH207_15175).
5. Porphobilinogen => Hydroxymethylbilane. 4 Porphobilinogen + H2O <=> Hydroxymethylbilane + 4 Ammonia (R00084, EC 2.5.1.61). Catalysed by hydroxymethylbilane synthase: EH207_16050.
6. Hydroxymethylbilane => Uroporphyrinogen III. Hydroxymethylbilane <=> Uroporphyrinogen III + H2O (R03165, EC 4.2.1.75). Catalysed by uroporphyrinogen-III synthase: EH207_16055.
7. Uroporphyrinogen III => Coproporphyrinogen III. Uroporphyrinogen III <=> Coproporphyrinogen III + 4 CO2 (R03197, EC 4.1.1.37). Catalysed by uroporphyrinogen decarboxylase: EH207_16420.
8. Coproporphyrinogen III => Protoporphyrinogen IX. Coproporphyrinogen III + Oxygen <=> Protoporphyrinogen IX + 2 CO2 + 2 H2O (R03220, EC 1.3.3.3). Catalysed by coproporphyrinogen III oxidase: EH207_03180. Alternatively: Coproporphyrinogen III + 2 S-Adenosyl-L-methionine <=> Protoporphyrinogen IX + 2 CO2 + 2 L-Methionine + 2 5'-Deoxyadenosine (R06895, EC 1.3.98.3). Catalysed by oxygen-independent coproporphyrinogen III oxidase: hemN (EH207_17615).
9. Protoporphyrinogen IX => Protoporphyrin. Protoporphyrinogen IX + 3 Quinone <=> Protoporphyrin + 3 Hydroquinone (R09489, EC 1.3.5.3). Catalysed by menaquinone-dependent protoporphyrinogen oxidase: EH207_15130.
10. Protoporphyrin => Heme. Protoporphyrin + Fe2+ <=> Heme + 2 H+ (R00310, EC 4.98.1.1). Catalysed by protoporphyrin/coproporphyrin ferrochelatase: EH207_04895.

Cobalamin biosynthesis, cobyrinate a,c-diamide => cobalamin (module M00122, complete in this genome):
1. Cob(II)yrinate a,c diamide => Adenosyl cobyrinate a,c diamide. 2 ATP + 2 Cob(II)yrinate a,c diamide + [Reduced NADPH---hemoprotein reductase] <=> 2 Triphosphate + 2 Adenosyl cobyrinate a,c diamide + [Oxidized NADPH---hemoprotein reductase] (R12184, EC 2.5.1.17). Catalysed by cob(I)alamin adenosyltransferase: cobO (EH207_08985).
2. Adenosyl cobyrinate a,c diamide => Adenosyl cobyrinate hexaamide. Adenosyl cobyrinate a,c diamide + 4 L-Glutamine + 4 ATP + 4 H2O <=> Adenosyl cobyrinate hexaamide + 4 L-Glutamate + 4 Orthophosphate + 4 ADP (R05225, EC 6.3.5.10). Catalysed by adenosylcobyric acid synthase: EH207_06525.
3. Adenosyl cobyrinate hexaamide => Adenosyl cobinamide. ATP + Adenosyl cobyrinate hexaamide + (R)-1-Aminopropan-2-ol <=> ADP + Orthophosphate + Adenosyl cobinamide (R07302, EC 6.3.1.10). Catalysed by adenosylcobinamide-phosphate synthase: EH207_06470.
4. Adenosyl cobinamide => Adenosyl cobinamide phosphate. Adenosyl cobinamide + ATP <=> Adenosyl cobinamide phosphate + ADP (R05221, EC 2.7.1.156). Catalysed by adenosylcobinamide kinase / adenosylcobinamide-phosphate guanylyltransferase: EH207_06530. Alternatively: Adenosyl cobinamide + GTP <=> Adenosyl cobinamide phosphate + GDP (R06558, EC 2.7.1.156). Catalysed by adenosylcobinamide kinase / adenosylcobinamide-phosphate guanylyltransferase: EH207_06530.
  Alternative to steps 3-4: Adenosyl cobyrinate hexaamide => Adenosyl cobinamide phosphate. Adenosyl cobyrinate hexaamide + D-1-Aminopropan-2-ol O-phosphate + ATP <=> Adenosyl cobinamide phosphate + ADP + Orthophosphate (R06529, EC 6.3.1.10). Catalysed by adenosylcobinamide-phosphate synthase: EH207_06470.
5. Adenosyl cobinamide phosphate => Adenosine-GDP-cobinamide. Adenosyl cobinamide phosphate + GTP <=> Adenosine-GDP-cobinamide + Diphosphate (R05222, EC 2.7.7.62). Catalysed by adenosylcobinamide kinase / adenosylcobinamide-phosphate guanylyltransferase: EH207_06530.
6. New starting compound: Dimethylbenzimidazole => N1-(5-Phospho-alpha-D-ribosyl)-5,6-dimethylbenzimidazole. Nicotinate D-ribonucleotide + Dimethylbenzimidazole <=> Nicotinate + N1-(5-Phospho-alpha-D-ribosyl)-5,6-dimethylbenzimidazole + H+ (R04148, EC 2.4.2.21). Catalysed by nicotinate-nucleotide--dimethylbenzimidazole phosphoribosyltransferase: cobT (EH207_06545).
7. N1-(5-Phospho-alpha-D-ribosyl)-5,6-dimethylbenzimidazole => alpha-Ribazole. N1-(5-Phospho-alpha-D-ribosyl)-5,6-dimethylbenzimidazole + H2O <=> alpha-Ribazole + Orthophosphate (R04594, EC 3.1.3.73). Catalysed by alpha-ribazole phosphatase: EH207_06540.
8. Adenosine-GDP-cobinamide + alpha-Ribazole => Cobamide coenzyme. Cobamide coenzyme + GMP <=> Adenosine-GDP-cobinamide + alpha-Ribazole (R05223, EC 2.7.8.26). Catalysed by adenosylcobinamide-GDP ribazoletransferase: EH207_06535.

Siroheme biosynthesis, glutamyl-tRNA => siroheme (module M00846, complete in this genome):
1. L-Glutamyl-tRNA(Glu) => (S)-4-Amino-5-oxopentanoate. Reaction R04109 (EH207_08710), as in step 2 of module M00121.
2. (S)-4-Amino-5-oxopentanoate => 5-Aminolevulinate. Reaction R02272 (hemL), as in step 3 of module M00121.
3. 5-Aminolevulinate => Porphobilinogen. Reaction R00036 (hemB), as in step 4 of module M00121.
4. Porphobilinogen => Hydroxymethylbilane. Reaction R00084 (EH207_16050), as in step 5 of module M00121.
5. Hydroxymethylbilane => Uroporphyrinogen III. Reaction R03165 (EH207_16055), as in step 6 of module M00121.
6. Uroporphyrinogen III => Precorrin 2. 2 S-Adenosyl-L-methionine + Uroporphyrinogen III <=> 2 S-Adenosyl-L-homocysteine + Precorrin 2 (R03194, EC 2.1.1.107). Catalysed by uroporphyrin-III C-methyltransferase / precorrin-2 dehydrogenase / sirohydrochlorin ferrochelatase: cobA (EH207_13520); uroporphyrin-III C-methyltransferase: EH207_16060.
7. Precorrin 2 => Sirohydrochlorin. Precorrin 2 + NAD+ <=> Sirohydrochlorin + NADH + H+ (R03947, EC 1.3.1.76). Catalysed by uroporphyrin-III C-methyltransferase / precorrin-2 dehydrogenase / sirohydrochlorin ferrochelatase: cobA.
8. Sirohydrochlorin => Siroheme. Siroheme + 2 H+ <=> Fe2+ + Sirohydrochlorin (R02864, EC 4.99.1.4). Catalysed by uroporphyrin-III C-methyltransferase / precorrin-2 dehydrogenase / sirohydrochlorin ferrochelatase: cobA.

Cobalamin biosynthesis, anaerobic, uroporphyrinogen III => sirohydrochlorin => cobyrinate a,c-diamide (module M00924, partly present):
1. Uroporphyrinogen III => Precorrin 2. Reaction R03194 (cobA, EH207_16060), as in step 6 of module M00846.
2. Precorrin 2 => Sirohydrochlorin. Reaction R03947 (cobA), as in step 7 of module M00846.
3. Sirohydrochlorin => Cobalt-sirohydrochlorin. Sirohydrochlorin + Cobalt ion <=> Cobalt-sirohydrochlorin + 2 H+ (R05807, EC 4.99.1.3). Catalysed by sirohydrochlorin cobaltochelatase: EH207_06515.
4. Cobalt-sirohydrochlorin => Cobalt-factor III. Cobalt-sirohydrochlorin + S-Adenosyl-L-methionine <=> Cobalt-factor III + S-Adenosyl-L-homocysteine (R05808, EC 2.1.1.151). Catalysed by precorrin-2/cobalt-factor-2 C20-methyltransferase: EH207_06520.
5. Cobalt-factor III => Cobalt-precorrin 4. S-Adenosyl-L-methionine + Cobalt-factor III + Reduced acceptor <=> S-Adenosyl-L-homocysteine + Cobalt-precorrin 4 + Acceptor (R11580, EC 2.1.1.272). Catalysed by precorrin-3B C17-methyltransferase / cobalt-factor III methyltransferase: EH207_06505.
6. Cobalt-precorrin 4 => Cobalt-precorrin 5A. Cobalt-precorrin 4 + S-Adenosyl-L-methionine <=> Cobalt-precorrin 5A + S-Adenosyl-L-homocysteine (R05810, EC 2.1.1.271). Catalysed by precorrin-4/cobalt-precorrin-4 C11-methyltransferase: EH207_06495.
7. Cobalt-precorrin 5A => Cobalt-precorrin 5B. Cobalt-precorrin 5A + H2O <=> Cobalt-precorrin 5B + Acetaldehyde (R07772, EC 3.7.1.12). Catalysed by cobalt-precorrin 5A hydrolase: cbiG (EH207_06500).
8. Cobalt-precorrin 5B => Cobalt-precorrin 6. Cobalt-precorrin 5B + S-Adenosyl-L-methionine <=> Cobalt-precorrin 6 + S-Adenosyl-L-homocysteine (R07773, EC 2.1.1.195). Catalysed by cobalt-precorrin-5B (C1)-methyltransferase: EH207_06480.
9. Cobalt-precorrin 6 => Cobalt-dihydro-precorrin 6. Cobalt-precorrin 6 + NADH + H+ <=> Cobalt-dihydro-precorrin 6 + NAD+ (R05812, EC 1.3.1.106). Catalysed by precorrin-6A/cobalt-precorrin-6A reductase: EH207_06510.
10. Cobalt-dihydro-precorrin 6 => Cobalt-precorrin 7. Cobalt-dihydro-precorrin 6 + S-Adenosyl-L-methionine <=> Cobalt-precorrin 7 + S-Adenosyl-L-homocysteine + CO2 (R07774, EC 2.1.1.196). Catalysed by cobalt-precorrin-6B (C15)-methyltransferase: EH207_06490.
11. Cobalt-precorrin 7 => Cobalt-precorrin 8. Cobalt-precorrin 7 + S-Adenosyl-L-methionine <=> Cobalt-precorrin 8 + S-Adenosyl-L-homocysteine (R07775, EC 2.1.1.289). Catalysed by cobalt-precorrin-7 (C5)-methyltransferase: EH207_06485.
12. Cobalt-precorrin 8 <=> Cobyrinate (R05814, EC 5.4.99.60). Catalysed by precorrin-8X/cobalt-precorrin-8 methylmutase: EH207_06475.
13. Cobyrinate => Cob(II)yrinate a,c diamide. Cobyrinate + 2 L-Glutamine + 2 ATP + 2 H2O <=> Cob(II)yrinate a,c diamide + 2 L-Glutamate + 2 ADP + 2 Orthophosphate (R05815, EC 6.3.5.11). Catalysed by cobyrinic acid a,c-diamide synthase: EH207_06465.

Cobalamin biosynthesis, aerobic, uroporphyrinogen III => precorrin 2 => cobyrinate a,c-diamide (module M00925, partly present):
1. Uroporphyrinogen III => Precorrin 2. Reaction R03194 (cobA, EH207_16060), as in step 6 of module M00846.
2. Precorrin 2 => Precorrin 3A. S-Adenosyl-L-methionine + Precorrin 2 <=> S-Adenosyl-L-homocysteine + Precorrin 3A + H+ (R03948, EC 2.1.1.130). Catalysed by precorrin-2/cobalt-factor-2 C20-methyltransferase: EH207_06520.
3. Precorrin 3A => Precorrin 3B. Reaction R05217. No gene is listed for this step.
4. Precorrin 3B => Precorrin 4. S-Adenosyl-L-methionine + Precorrin 3B <=> S-Adenosyl-L-homocysteine + Precorrin 4 (R05180, EC 2.1.1.131). Catalysed by precorrin-3B C17-methyltransferase / cobalt-factor III methyltransferase: EH207_06505.
5. Precorrin 4 => Precorrin 5. S-Adenosyl-L-methionine + Precorrin 4 <=> S-Adenosyl-L-homocysteine + Precorrin 5 (R05181, EC 2.1.1.133). Catalysed by precorrin-4/cobalt-precorrin-4 C11-methyltransferase: EH207_06495.
6. Precorrin 5 => Precorrin 6X. Reaction R05219. No gene is listed for this step.
7. Precorrin 6X => Precorrin 6Y. Precorrin 6Y + NADP+ <=> Precorrin 6X + NADPH + H+ (R05150, EC 1.3.1.54). Catalysed by precorrin-6A/cobalt-precorrin-6A reductase: EH207_06510.
8. Precorrin 6Y => Precorrin 8X. Reaction R05149. No gene is listed for this step.
9. Precorrin 8X <=> Hydrogenobyrinate (R05177, EC 5.4.99.61). Catalysed by precorrin-8X/cobalt-precorrin-8 methylmutase: EH207_06475.
10. Hydrogenobyrinate => Hydrogenobyrinate a,c diamide. Hydrogenobyrinate + 2 L-Glutamine + 2 ATP + 2 H2O <=> Hydrogenobyrinate a,c diamide + 2 Orthophosphate + 2 L-Glutamate + 2 ADP (R05224, EC 6.3.5.9). Catalysed by cobyrinic acid a,c-diamide synthase: EH207_06465.
11. Hydrogenobyrinate a,c diamide => Cob(II)yrinate a,c diamide. Reaction R05227. No gene is listed for this step.

Further reactions:
  Coproporphyrin III => Fe-coproporphyrin III. Fe-coproporphyrin III + 2 H+ <=> Coproporphyrin III + Fe2+ (R11329, EC 4.99.1.9). Catalysed by protoporphyrin/coproporphyrin ferrochelatase: EH207_04895.
  Cob(I)yrinate a,c diamide => Adenosyl cobyrinate a,c diamide. Cob(I)yrinate a,c diamide + ATP <=> Adenosyl cobyrinate a,c diamide + Triphosphate (R05220, EC 2.5.1.17). Catalysed by cob(I)alamin adenosyltransferase: cobO.
  Uroporphyrinogen I => Coproporphyrinogen I. Uroporphyrinogen I <=> Coproporphyrinogen I + 4 CO2 (R04972, EC 4.1.1.37). Catalysed by uroporphyrinogen decarboxylase: EH207_16420.
  Fe2+ => Fe3+. Oxygen + 4 Fe2+ + 4 H+ <=> 4 Fe3+ + 2 H2O (R00078, EC 1.16.3.1). Catalysed by bacterioferritin: EH207_00645.
  Heme => Heme O. Heme + H2O + trans,trans-Farnesyl diphosphate <=> Heme O + Diphosphate (R07411, EC 2.5.1.141). Catalysed by heme o synthase: EH207_04690.
  Cob(I)alamin => Cobamide coenzyme. ATP + Cob(I)alamin <=> Triphosphate + Cobamide coenzyme (R01492, EC 2.5.1.17). Catalysed by cob(I)alamin adenosyltransferase: cobO.
  L-Threonine => L-Threonine O-3-phosphate. L-Threonine + ATP <=> L-Threonine O-3-phosphate + ADP (R06531, EC 2.7.1.177). Catalysed by L-threonine kinase: EH207_06450.
  L-Threonine O-3-phosphate => D-1-Aminopropan-2-ol O-phosphate. L-Threonine O-3-phosphate <=> D-1-Aminopropan-2-ol O-phosphate + CO2 (R06530, EC 4.1.1.81). Catalysed by threonine-phosphate decarboxylase: EH207_06455.
  Cobinamide => Adenosyl cobinamide. ATP + Cobinamide <=> Triphosphate + Adenosyl cobinamide (R07268, EC 2.5.1.17). Catalysed by cob(I)alamin adenosyltransferase: cobO.

Modules complete in this genome:
  Heme biosynthesis, plants and bacteria, glutamate => heme (M00121)
  Cobalamin biosynthesis, cobyrinate a,c-diamide => cobalamin (M00122)
  Siroheme biosynthesis, glutamyl-tRNA => siroheme (M00846)
